FMN biosynthesis in Pandion haliaetus

Class: Cofactor biosynthesis. Proteins placed by automatic annotation (unreviewed entries).

Sub-pathway: FMN from riboflavin (ATP route)
Step 1 of 1: riboflavin kinase (EC 2.7.1.26). Genes: Rfk (PANHAL_R03539, A0A7L2WEQ6)
  riboflavin + ATP = FMN + ADP + H(+) [RHEA:14357]
